# Solute transport > carrier-mediated transport > TOC superfamily > transport protein (NiCoT)

Organism: Magnolia biondii
Source: MapMan bin assignment (PLAZA 5.0)

Genes assigned to this bin (1):
- MBI08_g21302_MAGBIO

Identifier: 24.2.6.3
Parent bin: Solute transport > carrier-mediated transport > TOC superfamily
